Ubiquinone biosynthesis in Afifella marina DSM 2698

Class: Cofactor biosynthesis. Proteins placed by automatic annotation (unreviewed entries).

Member: 4-hydroxybenzoate polyprenyltransferase (EC 2.5.1.39). Genes: ubiA (SAMN03080610_00312, A0A1G5MB61)
  all-trans-octaprenyl diphosphate + 4-hydroxybenzoate = 4-hydroxy-3-(all-trans-octaprenyl)benzoate + diphosphate [RHEA:27782]
Member: 2-methoxy-6-polyprenyl-1,4-benzoquinol methylase (EC 2.1.1.201); demethylmenaquinone methyltransferase (EC 2.1.1.163). Genes: ubiE (SAMN03080610_01818, A0A1G5NEL9)
  a 2-methoxy-6-(all-trans-polyprenyl)benzene-1,4-diol + S-adenosyl-L-methionine = a 5-methoxy-2-methyl-3-(all-trans-polyprenyl)benzene-1,4-diol + S-adenosyl-L-homocysteine + H(+) [RHEA:28286]
  a 2-demethylmenaquinol + S-adenosyl-L-methionine = a menaquinol + S-adenosyl-L-homocysteine + H(+) [RHEA:42640]
Member: 3-demethylubiquinol 3-O-methyltransferase (EC 2.1.1.64); 2-polyprenyl-6-hydroxyphenol methylase (EC 2.1.1.222). Genes: ubiG (SAMN03080610_02803, A0A1G5NWS5)
  a 3-demethylubiquinol + S-adenosyl-L-methionine = a ubiquinol + S-adenosyl-L-homocysteine + H(+) [RHEA:44380]
  a 3-(all-trans-polyprenyl)benzene-1,2-diol + S-adenosyl-L-methionine = a 2-methoxy-6-(all-trans-polyprenyl)phenol + S-adenosyl-L-homocysteine + H(+) [RHEA:31411]
Other members. Genes: SAMN03080610_01819 (A0A1G5NCA1), SAMN03080610_01964 (A0A1G5NGC1), SAMN03080610_02013 (A0A1G5NGV9), ubiU (SAMN03080610_03573, A0A1G5P989), ubiV (SAMN03080610_03574, A0A1G5PAN8)
